Pathway: Tryptophan metabolism - Physeter macrocephalus (sperm whale)
KEGG pathway pcad00380
Organism: Physeter macrocephalus (sperm whale) (Eukaryotes > Animals > Mammals > Artiodactyla)
The steps and any description are KEGG's general ones. This genome's genes are matched to them by orthology.
Class: Metabolism > Amino acid metabolism

Tryptophan metabolism, tryptophan => kynurenine => 2-aminomuconate (module M00038, complete in this genome)
(1) L-Tryptophan => L-Formylkynurenine. L-Tryptophan + Oxygen <=> L-Formylkynurenine (R00678, EC 1.13.11.11, 1.13.11.52). Catalysed by tryptophan 2,3-dioxygenase: TDO2 (102994920); indoleamine 2,3-dioxygenase: IDO1 (102990011), IDO2 (102990290).
(2) L-Formylkynurenine => L-Kynurenine. L-Formylkynurenine + H2O <=> Formate + L-Kynurenine (R01959, EC 3.5.1.9). Catalysed by arylformamidase: AFMID (102976260).
(3) L-Kynurenine => 3-Hydroxy-L-kynurenine. L-Kynurenine + Oxygen + NADPH + H+ <=> 3-Hydroxy-L-kynurenine + NADP+ + H2O (R01960, EC 1.14.13.9). Catalysed by kynurenine 3-monooxygenase: KMO (102987819).
(4) 3-Hydroxy-L-kynurenine => 3-Hydroxyanthranilate. 3-Hydroxy-L-kynurenine + H2O <=> 3-Hydroxyanthranilate + L-Alanine (R02668, EC 3.7.1.3). Catalysed by kynureninase: KYNU (102994396).
(5) 3-Hydroxyanthranilate => 2-Amino-3-carboxymuconate semialdehyde. 3-Hydroxyanthranilate + Oxygen <=> 2-Amino-3-carboxymuconate semialdehyde (R02665, EC 1.13.11.6). Catalysed by 3-hydroxyanthranilate 3,4-dioxygenase: HAAO (102975198).
(6) 2-Amino-3-carboxymuconate semialdehyde => 2-Aminomuconate semialdehyde. 2-Amino-3-carboxymuconate semialdehyde <=> 2-Aminomuconate semialdehyde + CO2 (R04323, EC 4.1.1.45). Catalysed by aminocarboxymuconate-semialdehyde decarboxylase: ACMSD (102996484).
(7) 2-Aminomuconate semialdehyde => 2-Aminomuconate. 2-Aminomuconate semialdehyde + NAD+ + H2O <=> 2-Aminomuconate + H+ + NADH (R03889, EC 1.2.1.32). Catalysed by aminomuconate-semialdehyde dehydrogenase: ALDH8A1 (102996537).

Melatonin biosynthesis, animals, tryptophan => serotonin => melatonin (module M00037, complete in this genome)
(1) L-Tryptophan => 5-Hydroxy-L-tryptophan. Tetrahydrobiopterin + L-Tryptophan + Oxygen <=> 5-Hydroxy-L-tryptophan + Dihydrobiopterin + H2O (R01814, EC 1.14.16.4). Catalysed by tryptophan 5-monooxygenase: TPH2 (102985446), TPH1 (102994832).
(2) 5-Hydroxy-L-tryptophan => Serotonin. 5-Hydroxy-L-tryptophan <=> Serotonin + CO2 (R02701, EC 4.1.1.28). Catalysed by aromatic-L-amino-acid/L-tryptophan decarboxylase: DDC (102988654).
(3) Serotonin => N-Acetylserotonin. Acetyl-CoA + Serotonin <=> CoA + N-Acetylserotonin (R02911, EC 2.3.1.87). Catalysed by arylalkylamine N-acetyltransferase: AANAT (102993089).
(4) N-Acetylserotonin => Melatonin. S-Adenosyl-L-methionine + N-Acetylserotonin <=> S-Adenosyl-L-homocysteine + Melatonin (R03130, EC 2.1.1.4). Catalysed by acetylserotonin O-methyltransferase: ASMT (102992951).

Further reactions
L-Tryptophan => Tryptamine. L-Tryptophan <=> Tryptamine + CO2 (R00685, EC 4.1.1.105, 4.1.1.28). Catalysed by aromatic-L-amino-acid/L-tryptophan decarboxylase: DDC.
3-Hydroxyanthranilate => Cinnavalininate. 2 3-Hydroxyanthranilate + 4 Oxygen <=> Cinnavalininate + 2 Superoxide + 2 Hydrogen peroxide + 2 H+ (R02670, EC 1.11.1.6). Catalysed by catalase: CAT (102985917).
Indole-3-acetaldehyde => Indole-3-acetate. Indole-3-acetaldehyde + NAD+ + H2O <=> Indole-3-acetate + NADH + H+ (R02678, EC 1.2.1.3). Catalysed by aldehyde dehydrogenase (NAD+): ALDH2 (102976726), ALDH3A2 (102988318), ALDH1B1 (102989672); aldehyde dehydrogenase family 9 member A1: ALDH9A1 (102978670); aldehyde dehydrogenase family 7 member A1: ALDH7A1 (102990841).
L-Tryptophan => Indolepyruvate. L-Tryptophan + H2O + Oxygen <=> Indolepyruvate + Ammonia + Hydrogen peroxide (R00677, EC 1.4.3.2). Catalysed by L-amino-acid oxidase: IL4I1 (102976825), 102988769.
L-Formylkynurenine => Formylanthranilate. L-Formylkynurenine + H2O <=> Formylanthranilate + L-Alanine (R03936, EC 3.7.1.3). Catalysed by kynureninase: KYNU.
Formylanthranilate => Anthranilate. Formylanthranilate + H2O <=> Formate + Anthranilate (R00988, EC 3.5.1.9). Catalysed by arylformamidase: AFMID.
L-Kynurenine => Anthranilate. L-Kynurenine + H2O <=> Anthranilate + L-Alanine (R00987, EC 3.7.1.3). Catalysed by kynureninase: KYNU.
L-Kynurenine => 4-(2-Aminophenyl)-2,4-dioxobutanoate. L-Kynurenine + 2-Oxoglutarate <=> 4-(2-Aminophenyl)-2,4-dioxobutanoate + L-Glutamate (R01956, EC 2.6.1.7). Catalysed by kynurenine---oxoglutarate transaminase / cysteine-S-conjugate beta-lyase / glutamine---phenylpyruvate transaminase: KYAT3 (102983157), KYAT1 (102996912); kynurenine/2-aminoadipate aminotransferase: AADAT (102981051), 102995891.
3-Hydroxy-L-kynurenine => 4-(2-Amino-3-hydroxyphenyl)-2,4-dioxobutanoate. 3-Hydroxy-L-kynurenine + 2-Oxoglutarate <=> 4-(2-Amino-3-hydroxyphenyl)-2,4-dioxobutanoate + L-Glutamate (R04171, EC 2.6.1.7). Catalysed by kynurenine---oxoglutarate transaminase / cysteine-S-conjugate beta-lyase / glutamine---phenylpyruvate transaminase: KYAT3, KYAT1; kynurenine/2-aminoadipate aminotransferase: AADAT, 102995891.
3-Hydroxykynurenamine => 4,8-Dihydroxyquinoline. 3-Hydroxykynurenamine + Oxygen <=> 4,8-Dihydroxyquinoline + Ammonia + Hydrogen peroxide (R04907, EC 1.4.3.4). Catalysed by monoamine oxidase: MAOB (102992255), MAOA (102992526).
2-Oxoadipate => Glutaryl-CoA. 2-Oxoadipate + CoA + NAD+ <=> Glutaryl-CoA + CO2 + NADH + H+ (R01933, EC 1.2.1.-). Catalysed by dihydrolipoyl dehydrogenase: DLD (102996392); 2-oxoglutarate dehydrogenase E2 component (dihydrolipoamide succinyltransferase): DLST (102978511); 2-oxoadipate dehydrogenase E1 component: DHTKD1 (102985620).
Glutaryl-CoA => Crotonoyl-CoA. Glutaryl-CoA + Electron-transferring flavoprotein <=> Crotonoyl-CoA + Reduced electron-transferring flavoprotein + CO2 (R02488, EC 1.3.8.6). Catalysed by glutaryl-CoA dehydrogenase: GCDH (102996334).
Crotonoyl-CoA => (S)-3-Hydroxybutanoyl-CoA. (S)-3-Hydroxybutanoyl-CoA <=> Crotonoyl-CoA + H2O (R03026, EC 4.2.1.17). Catalysed by enoyl-CoA hydratase: ECHS1 (102978046); enoyl-CoA hydratase / 3-hydroxyacyl-CoA dehydrogenase / 3,2-trans-enoyl-CoA isomerase: EHHADH (102985760); enoyl-CoA hydratase / long-chain 3-hydroxyacyl-CoA dehydrogenase: HADHA (102996843).
(S)-3-Hydroxybutanoyl-CoA => Acetoacetyl-CoA. (S)-3-Hydroxybutanoyl-CoA + NAD+ <=> Acetoacetyl-CoA + NADH + H+ (R01975, EC 1.1.1.35). Catalysed by 3-hydroxyacyl-CoA dehydrogenase: HADH (102996325); enoyl-CoA hydratase / 3-hydroxyacyl-CoA dehydrogenase / 3,2-trans-enoyl-CoA isomerase: EHHADH.
Acetoacetyl-CoA => Acetyl-CoA. 2 Acetyl-CoA <=> CoA + Acetoacetyl-CoA (R00238, EC 2.3.1.9). Catalysed by acetyl-CoA C-acetyltransferase: ACAT1 (102977348), ACAT2 (102980545).
5-Hydroxy-L-tryptophan => 5-Hydroxy-N-formylkynurenine. 5-Hydroxy-L-tryptophan + Oxygen <=> 5-Hydroxy-N-formylkynurenine (R02702, EC 1.13.11.52). Catalysed by indoleamine 2,3-dioxygenase: IDO1, IDO2.
5-Hydroxy-N-formylkynurenine => 5-Hydroxykynurenine. 5-Hydroxy-N-formylkynurenine + H2O <=> 5-Hydroxykynurenine + Formate (R04911, EC 3.5.1.9). Catalysed by arylformamidase: AFMID.
5-Hydroxykynurenine => 5-Hydroxykynurenamine. 5-Hydroxykynurenamine + CO2 <=> 5-Hydroxykynurenine (R04909, EC 4.1.1.28). Catalysed by aromatic-L-amino-acid/L-tryptophan decarboxylase: DDC.
5-Hydroxykynurenamine => 4,6-Dihydroxyquinoline. 5-Hydroxykynurenamine + H2O + Oxygen <=> 4,6-Dihydroxyquinoline + Ammonia + Hydrogen peroxide + H2O (R04908, EC 1.4.3.4). Catalysed by monoamine oxidase: MAOB, MAOA.
Serotonin => 5-Hydroxyindoleacetaldehyde. Serotonin + H2O + Oxygen <=> 5-Hydroxyindoleacetaldehyde + Ammonia + Hydrogen peroxide (R02908, EC 1.4.3.4). Catalysed by monoamine oxidase: MAOB, MAOA.
5-Hydroxyindoleacetaldehyde => 5-Hydroxyindoleacetate. 5-Hydroxyindoleacetaldehyde + NAD+ + H2O <=> 5-Hydroxyindoleacetate + H+ + NADH (R04903, EC 1.2.1.3). Catalysed by aldehyde dehydrogenase (NAD+): ALDH2, ALDH3A2, ALDH1B1; aldehyde dehydrogenase family 9 member A1: ALDH9A1; aldehyde dehydrogenase family 7 member A1: ALDH7A1.
5-Hydroxyindoleacetate => 5-Methoxyindoleacetate. S-Adenosyl-L-methionine + 5-Hydroxyindoleacetate <=> S-Adenosyl-L-homocysteine + 5-Methoxyindoleacetate (R04905, EC 2.1.1.4). Catalysed by acetylserotonin O-methyltransferase: ASMT.
5-Hydroxyindoleacetaldehyde => 5-Hydroxyindoleacetate. 5-Hydroxyindoleacetaldehyde + Oxygen + H2O <=> 5-Hydroxyindoleacetate + Hydrogen peroxide (R04904, EC 1.2.3.1). Catalysed by aldehyde oxidase: 102987494, 102992680.
Serotonin => Formyl-5-hydroxykynurenamine. Serotonin + Oxygen <=> Formyl-5-hydroxykynurenamine (R02909, EC 1.13.11.52). Catalysed by indoleamine 2,3-dioxygenase: IDO1, IDO2.
Serotonin => N-Methylserotonin. S-Adenosyl-L-methionine + Serotonin <=> S-Adenosyl-L-homocysteine + N-Methylserotonin (R02910, EC 2.1.1.49). Catalysed by methyltransferase: INMT (102980842).
Melatonin => Formyl-N-acetyl-5-methoxykynurenamine. Melatonin + Oxygen <=> Formyl-N-acetyl-5-methoxykynurenamine (R03628, EC 1.13.11.52). Catalysed by indoleamine 2,3-dioxygenase: IDO1, IDO2.
Melatonin => 6-Hydroxymelatonin. Melatonin + [Reduced NADPH---hemoprotein reductase] + Oxygen <=> 6-Hydroxymelatonin + [Oxidized NADPH---hemoprotein reductase] + H2O (R03629, EC 1.14.14.1). Catalysed by cytochrome P450 family 1 subfamily A1: CYP1A1 (102984326); cytochrome P450 family 1 subfamily A2: 102984795; cytochrome P450 family 1 subfamily B1: CYP1B1 (102981351).
Tryptamine => Indole-3-acetaldehyde. Tryptamine + H2O + Oxygen <=> Indole-3-acetaldehyde + Ammonia + Hydrogen peroxide (R02173, EC 1.4.3.22, 1.4.3.4). Catalysed by monoamine oxidase: MAOB, MAOA; diamine oxidase: AOC1 (102985231).
Tryptamine => N-Methyltryptamine. S-Adenosyl-L-methionine + Tryptamine <=> S-Adenosyl-L-homocysteine + N-Methyltryptamine (R02174, EC 2.1.1.49). Catalysed by methyltransferase: INMT.

Modules complete in this genome
Melatonin biosynthesis, animals, tryptophan => serotonin => melatonin (M00037)
Tryptophan metabolism, tryptophan => kynurenine => 2-aminomuconate (M00038)
NAD biosynthesis, tryptophan => quinolinate => NAD (M00912)
